MapMan bin: Protein biosynthesis > aminoacyl-tRNA synthetase activities > tyrosine-tRNA ligase
Species: Olea europaea
Database: MapMan bin assignment (PLAZA 5.0)
Identifier: 17.2.21
Parent bin: Protein biosynthesis > aminoacyl-tRNA synthetase activities

Genes assigned to this bin (3):
- Oeu009877.1
- Oeu061455.1
- Oeu026467.1
